Starch and sucrose metabolism - Bradyrhizobium huanghuaihaiense CB3035
KEGG pathway bhua00500
Organism: Bradyrhizobium huanghuaihaiense CB3035
Derived from the reference map by orthology, which does not show that the pathway is active here.
Only part of this genome's gene assignments is listed here.
Class: Metabolism > Carbohydrate metabolism

Trehalose biosynthesis, D-glucose-1P => trehalose (module M00565, complete in this genome)
1. D-Glucose 1-phosphate => ADP-glucose. ATP + D-Glucose 1-phosphate <=> Diphosphate + ADP-glucose (R00948, EC 2.7.7.27). Catalysed by glucose-1-phosphate adenylyltransferase: glgC (N2603_13120).
2. ADP-glucose => Amylose. ADP-glucose + Amylose <=> ADP + Amylose (R02421, EC 2.4.1.21). Catalysed by starch synthase: glgA (N2603_13115), glgA (N2603_32160).
3. Amylose => Starch. Reaction R02110.
4. Starch => Maltodextrin. Reaction R11261.
5. Maltodextrin <=> 1-alpha-D-[(1->4)-alpha-D-Glucosyl](n-1)-alpha-D-glucopyranoside (R01824, EC 5.4.99.15). Catalysed by (1->4)-alpha-D-glucan 1-alpha-D-glucosylmutase: treY (N2603_11295).
6. 1-alpha-D-[(1->4)-alpha-D-Glucosyl](n-1)-alpha-D-glucopyranoside => alpha,alpha-Trehalose. 1-alpha-D-[(1->4)-alpha-D-Glucosyl](n-1)-alpha-D-glucopyranoside + H2O <=> alpha,alpha-Trehalose + Maltodextrin (R11256, EC 3.2.1.141). Catalysed by maltooligosyltrehalose trehalohydrolase: treZ (N2603_11300).

Further reactions
Starch => D-Glucose 1-phosphate. Starch + Orthophosphate <=> Amylose + D-Glucose 1-phosphate (R02111, EC 2.4.1.1). Catalysed by 4-alpha-glucanotransferase: malQ (N2603_11325).
D-Glucose 1-phosphate <=> D-Glucose 6-phosphate (R08639, EC 5.4.2.2). Catalysed by phosphoglucomutase: pgm (N2603_34595).
D-Glucose 1-phosphate => CDP-glucose. CTP + D-Glucose 1-phosphate <=> Diphosphate + CDP-glucose (R00956, EC 2.7.7.33). Catalysed by glucose-1-phosphate cytidylyltransferase: rfbF (N2603_15275).
Maltose => D-Glucose + Amylose. Amylose + n D-Glucose <=> n Maltose (R05196, EC 2.4.1.25). Catalysed by 4-alpha-glucanotransferase: malQ.

Modules complete in this genome
Trehalose biosynthesis, D-glucose-1P => trehalose (M00565)
Glycogen biosynthesis, glucose-1P => glycogen/starch (M00854)
